Prephenate biosynthesis in Atlantibacter hermannii NBRC 105704

Class: Metabolic intermediate biosynthesis. Proteins placed by automatic annotation (unreviewed entries).

Sub-pathway: prephenate from chorismate
Step 1 of 1: chorismate mutase (EC 5.4.99.5); prephenate dehydrogenase (EC 1.3.1.12). Genes: tyrA (EH105704_15_00760, H5V656)
  chorismate = prephenate [RHEA:13897]
  prephenate + NAD(+) = 3-(4-hydroxyphenyl)pyruvate + CO2 + NADH [RHEA:13869]
Step 1 of 1: chorismate mutase (EC 5.4.99.5); prephenate dehydratase (EC 4.2.1.51). Genes: pheA (EH105704_15_00770, H5V657)
  chorismate = prephenate [RHEA:13897]
  prephenate + H(+) = 3-phenylpyruvate + CO2 + H2O [RHEA:21648]

Not placed at a step:
Other members. Genes: tyrA (EH105704_16_00280, H5V690)
